EMBL GEMs Hydrogenibacillus schlegelii MA 48: Carbohydrates and related molecules
Organism: Hydrogenibacillus schlegelii MA 48
7 reactions and 7 genes.
The model file names no subsystems; reactions are grouped by the subsystem or pathway that their identifiers have in BiGG, VMH, KEGG or MetaCyc, so a group may be only a fragment of its pathway.

reaction | equation | compartment | EC | gene rule | PMID
ALDD3: Aldehyde dehydrogenase  propanal  NAD | H2O + NAD+ + Propanal -> 2 H+ + NADH + Propionate (n-C3:0) | cytosol | - | WP_066198283.1 | -
ALDD31_1: Aldehyde dehydrogenase  aminoacetaldehyde  NAD | H2O + NAD+ + Aminoacetaldehyde -> Glycine + H+ + NADH | cytosol | - | WP_066198283.1 | -
MCA: Methyl cis aconitase | 2-Methylcitrate <-> Methylisocitrate | cytosol | - | WP_066200484.1 | -
MLTG6: Maltodextrin glucosidase  dextrin | 2 H2O + Dextrin -> 2 D-Glucose | cytosol | - | WP_082718470.1 | -
PGMT_B: B phosphoglucomutase | Beta D glucose 6 phosphate <-> Beta D Glucose 1 phosphate | cytosol | 5.4.2.6 | - | -
SUCD5_BS: Succinate dehydrogenase | FADH2 [cytosol] + 2 H+ [extracellular space] + Menaquinone 7 [cytosol] -> FAD [cytosol] + 2 H+ [cytosol] + Menaquinol 7 [cytosol] | several | - | WP_066197867.1 and WP_066197868.1 and WP_066197872.1 | -
TARTDC: Tartrate decarboxylase | H+ + L-tartrate -> CO2 + (R)-Glycerate | cytosol | 4.1.1.73 | WP_066198367.1 | -